A KEGG organism pathway
Organism: Caulobacter mirabilis (Prokaryotes > Bacteria > Alphaproteobacteria > Caulobacter)
Genes are placed on KEGG's reference pathway by orthology. The organism may not use every step.

Reactions
* 1,2-Dichloroethane => 2-Chloroethanol. 1,2-Dichloroethane + H2O <=> 2-Chloroethanol + Hydrochloric acid (R05284, EC 3.8.1.5). Catalysed by haloalkane dehalogenase: CSW64_08225.
* Chloroacetaldehyde => Chloroacetic acid. Chloroacetaldehyde + NAD+ + H2O <=> Chloroacetic acid + NADH + H+ (R05286, EC 1.2.1.3). Catalysed by aldehyde dehydrogenase (NAD+): CSW64_17620.
* Chloroacetic acid => Glycolate. Chloroacetic acid + H2O <=> Glycolate + Hydrochloric acid (R05287, EC 3.8.1.2). Catalysed by 2-haloacid dehalogenase: CSW64_02415.
* trans-1,3-Dichloropropene => trans-3-Chloro-2-propene-1-ol. trans-1,3-Dichloropropene + H2O <=> trans-3-Chloro-2-propene-1-ol + Hydrochloric acid (R05367, EC 3.8.1.5). Catalysed by haloalkane dehalogenase: CSW64_08225.
* trans-3-Chloro-2-propene-1-ol => trans-3-Chloroallyl aldehyde. trans-3-Chloro-2-propene-1-ol + NAD+ <=> trans-3-Chloroallyl aldehyde + NADH + H+ (R05233, EC 1.1.1.1). Catalysed by S-(hydroxymethyl)glutathione dehydrogenase / alcohol dehydrogenase: CSW64_06135, CSW64_03820.
* trans-3-Chloroallyl aldehyde => trans-3-Chloroacrylic acid. trans-3-Chloroallyl aldehyde + H2O <=> trans-3-Chloroacrylic acid + 2 H+ (R05237, EC 1.2.1.3). Catalysed by aldehyde dehydrogenase (NAD+): CSW64_17620.
* cis-1,3-Dichloropropene => cis-3-Chloro-2-propene-1-ol. cis-1,3-Dichloropropene + H2O <=> cis-3-Chloro-2-propene-1-ol + Hydrochloric acid (R05368, EC 3.8.1.5). Catalysed by haloalkane dehalogenase: CSW64_08225.
* cis-3-Chloro-2-propene-1-ol => cis-3-Chloroallyl aldehyde. cis-3-Chloro-2-propene-1-ol + NAD+ <=> cis-3-Chloroallyl aldehyde + NADH + H+ (R05234, EC 1.1.1.1). Catalysed by S-(hydroxymethyl)glutathione dehydrogenase / alcohol dehydrogenase: CSW64_06135, CSW64_03820.
* cis-3-Chloroallyl aldehyde => cis-3-Chloroacrylic acid. cis-3-Chloroallyl aldehyde + H2O <=> cis-3-Chloroacrylic acid + 2 H+ (R05238, EC 1.2.1.3). Catalysed by aldehyde dehydrogenase (NAD+): CSW64_17620.

Name of this pathway: Chloroalkane and chloroalkene degradation - Caulobacter mirabilis
KEGG pathway cmb00625
Class: Metabolism > Xenobiotics biodegradation and metabolism
